Histidine metabolism - Geothrix sp. PMB-07
KEGG pathway gep00340
Organism: Geothrix sp. PMB-07 (Prokaryotes > Bacteria > Acidobacteriota > Geothrix)
Derived from the reference map by orthology, which does not show that the pathway is active here.
Only part of this genome's gene assignments is listed here.
Class: Metabolism > Amino acid metabolism

Histidine degradation, histidine => N-formiminoglutamate => glutamate (module M00045, complete in this genome):
Step 1: L-Histidine => Urocanate. L-Histidine <=> Urocanate + Ammonia (R01168, EC 4.3.1.3). Catalysed by histidine ammonia-lyase: hutH (Q9293_06840).
Step 2: Urocanate => 4-Imidazolone-5-propanoate. 4-Imidazolone-5-propanoate <=> Urocanate + H2O (R02914, EC 4.2.1.49). Catalysed by urocanate hydratase: hutU (Q9293_08100).
Step 3: 4-Imidazolone-5-propanoate => N-Formimino-L-glutamate. 4-Imidazolone-5-propanoate + H2O <=> N-Formimino-L-glutamate (R02288, EC 3.5.2.7). Catalysed by imidazolonepropionase: hutI (Q9293_10450).
Step 4: N-Formimino-L-glutamate => N-Formyl-L-glutamate. Reaction R02286.
Step 5: N-Formyl-L-glutamate => L-Glutamate. Reaction R00525.

Histidine biosynthesis, PRPP => histidine (module M00026, partly present):
Step 1: 5-Phospho-alpha-D-ribose 1-diphosphate <=> 1-(5-Phospho-D-ribosyl)-ATP. 1-(5-Phospho-D-ribosyl)-ATP + Diphosphate <=> ATP + 5-Phospho-alpha-D-ribose 1-diphosphate (R01071, EC 2.4.2.17). Catalysed by ATP phosphoribosyltransferase: hisG (Q9293_10280).
Step 2: 1-(5-Phospho-D-ribosyl)-ATP => Phosphoribosyl-AMP. 1-(5-Phospho-D-ribosyl)-ATP + H2O <=> Phosphoribosyl-AMP + Diphosphate (R04035, EC 3.6.1.31). Catalysed by phosphoribosyl-AMP cyclohydrolase / phosphoribosyl-ATP pyrophosphohydrolase: hisIE (Q9293_10270).
Step 3: Phosphoribosyl-AMP => 5-(5-Phospho-D-ribosylaminoformimino)-1-(5-phosphoribosyl)-imidazole-4-carboxamide. Phosphoribosyl-AMP + H2O <=> 5-(5-Phospho-D-ribosylaminoformimino)-1-(5-phosphoribosyl)-imidazole-4-carboxamide (R04037, EC 3.5.4.19). Catalysed by phosphoribosyl-AMP cyclohydrolase / phosphoribosyl-ATP pyrophosphohydrolase: hisIE.
Step 4: 5-(5-Phospho-D-ribosylaminoformimino)-1-(5-phosphoribosyl)-imidazole-4-carboxamide <=> N-(5'-Phospho-D-1'-ribulosylformimino)-5-amino-1-(5''-phospho-D-ribosyl)-4-imidazolecarboxamide (R04640, EC 5.3.1.16). Catalysed by phosphoribosylformimino-5-aminoimidazole carboxamide ribotide isomerase: Q9293_10260.
Step 5: N-(5'-Phospho-D-1'-ribulosylformimino)-5-amino-1-(5''-phospho-D-ribosyl)-4-imidazolecarboxamide => D-erythro-1-(Imidazol-4-yl)glycerol 3-phosphate. N-(5'-Phospho-D-1'-ribulosylformimino)-5-amino-1-(5''-phospho-D-ribosyl)-4-imidazolecarboxamide + L-Glutamine <=> D-erythro-1-(Imidazol-4-yl)glycerol 3-phosphate + 1-(5'-Phosphoribosyl)-5-amino-4-imidazolecarboxamide + L-Glutamate (R04558, EC 4.3.2.10). Catalysed by imidazole glycerol-phosphate synthase subunit HisF: hisF (Q9293_10265), Q9293_16495; imidazole glycerol-phosphate synthase subunit HisH: hisH (Q9293_10255), hisH (Q9293_16500).
Step 6: D-erythro-1-(Imidazol-4-yl)glycerol 3-phosphate => 3-(Imidazol-4-yl)-2-oxopropyl phosphate. D-erythro-1-(Imidazol-4-yl)glycerol 3-phosphate <=> 3-(Imidazol-4-yl)-2-oxopropyl phosphate + H2O (R03457, EC 4.2.1.19). Catalysed by imidazoleglycerol-phosphate dehydratase: hisB (Q9293_10250).
Step 7: 3-(Imidazol-4-yl)-2-oxopropyl phosphate <=> L-Histidinol phosphate. L-Histidinol phosphate + 2-Oxoglutarate <=> 3-(Imidazol-4-yl)-2-oxopropyl phosphate + L-Glutamate (R03243, EC 2.6.1.9). Catalysed by histidinol-phosphate aminotransferase: hisC (Q9293_04240), Q9293_10245.
Step 8: L-Histidinol phosphate => L-Histidinol. Reaction R03013.
Step 9: L-Histidinol => L-Histidinal. L-Histidinol + NAD+ <=> L-Histidinal + NADH + H+ (R03012, EC 1.1.1.23). Catalysed by histidinol dehydrogenase: hisD (Q9293_10240).
Step 10: L-Histidinal => L-Histidine. L-Histidinal + H2O + NAD+ <=> L-Histidine + NADH + H+ (R01163, EC 1.1.1.23). Catalysed by histidinol dehydrogenase: hisD.

Further reactions:
* Imidazole-4-acetaldehyde => Imidazole-4-acetate. Imidazole-4-acetaldehyde + NAD+ + H2O <=> Imidazole-4-acetate + NADH + H+ (R04065, EC 1.2.1.3). Catalysed by aldehyde dehydrogenase (NAD+): Q9293_08840.

Modules complete in this genome:
* Histidine degradation, histidine => N-formiminoglutamate => glutamate (M00045)
